# Two-component system - Cytophaga hutchinsonii
KEGG pathway chu02020
Organism: Cytophaga hutchinsonii (Prokaryotes > Bacteria > Bacteroidota > Cytophaga)
The steps and any description are KEGG's general ones. This genome's genes are matched to them by orthology.
Class: Environmental Information Processing > Signal transduction

Two-component signal transduction systems enable bacteria to sense, respond, and adapt to changes in their environment or in their intracellular state. Each two-component system consists of a sensor protein-histidine kinase (HK) and a response regulator (RR). In the prototypical two-component pathway, the sensor HK phosphorylates its own conserved His residue in response to a signal(s) in the environment. Subsequently, the phosphoryl group of HK is transferred onto a specific Asp residue on the RR. The activated RR can then effect changes in cellular physiology, often by regulating gene expression. Two-component pathways thus often enable cells to sense and respond to stimuli by inducing changes in transcription.

Interactions and regulation (reference wiring, genes placed by orthology):
  Orthophosphate is linked to phoR (relation type not given).
  phoR activates CHU_3042 [phoB1] by phosphorylation.
  Potassium cation activates kdpD.
  Zinc cation/Lead is linked to CHU_0334 [zraS] (relation type not given).
  CHU_0334 [zraS] activates zraR by phosphorylation.

Genes:
  phoR (CHU_3041): two-component sensor histidine kinase, phosphate regulation [K07636; EC 2.7.13.3]
  CHU_3042: two-component response regulator [K07658]
  pstS (CHU_3818): phosphate ABC transporter substrate-binding protein, PhoT family [K02040]
  cusB (CHU_1501): possible component of copper transport system [K07798]
  cusB (CHU_1502): possible component of copper transport system [K07798]
  cusA (CHU_1504): heavy metal efflux pump protein [K07787]
  kdpD (CHU_1986): sensor kinase for the kdp operon [K07646; EC 2.7.13.3]
  kdpA (CHU_1982): potassium-transporting ATPase, subunit A [K01546]
  kdpB (CHU_1983): potassium-transporting ATPase, subunit B [K01547; EC 7.2.2.6]
  kdpC (CHU_1984): potassium-transporting ATPase, subunit C [K01548]
  CHU_2205: cytochrome oxidase assembly protein [K02259; EC 1.17.99.9]
  dnaA (CHU_3008): chromosomal replication initiator protein DnaA [K02313]
  glnB (CHU_0915): nitrogen regulatory protein P-II [K04751]
  glnB (CHU_3598): nitrogen regulatory protein P-II [K04751]
  glnK (CHU_3572): nitrogen regulatory protein P-II [K04751]
  glnA (CHU_2502): L-glutamine synthetase [K01915; EC 6.3.1.2]
  glnA (CHU_1734): glutamine synthetase [K01915; EC 6.3.1.2]
  glnA (CHU_1735): glutamine synthetase [K01915; EC 6.3.1.2]
  CHU_0334: sensor histidine kinase [K07709; EC 2.7.13.3]
  zraR (CHU_0362): two-component response regulator for zraP [K07713]
  atoB (CHU_1910): acetyl-CoA acetyltransferase [K00626; EC 2.3.1.9]
  rpoN (CHU_3177): RNA polymerase, sigma 54 subunit, RpoN/SigL [K03092]
  covS (CHU_1987): PAS/PAC sensor signal transduction histidine kinase [K11383; EC 2.7.13.3]
  cheR (CHU_2079): MCP methyltransferase, CheR-type [K00575; EC 2.1.1.80]
  CHU_1237: chemotaxis response regulator (methyltransferase) [K13924; EC 2.1.1.80, 3.1.1.61]
  cheB (CHU_2078): protein-glutamate methylesterase (chemotaxis-specific methylesterase) [K03412; EC 3.1.1.61, 3.5.1.44]
  CHU_1235: phytochrome-like protein [K11354; EC 2.7.13.3]
  yneH (CHU_1741): L-glutaminase [K01425; EC 3.5.1.2]
  cyc (CHU_0559): cytochrome c551/c552 [K08738]
  cyo (CHU_1138): cytochrome c oxidase, cbb3-type [K15862; EC 7.1.1.9]
  cytC (CHU_1140): cytochrome c, mono- and diheme variant [K00406]
  tolC (CHU_2659): outer membrane efflux protein [K12340]
  yccZ (CHU_2882): polysaccharide export protein [K01991]
  wza (CHU_0845): probable polysaccharide export protein [K01991]
  wza (CHU_0879): protein involved in gliding motility EpsA [K01991]
  CHU_3844: periplasmic protein involved in polysaccharide export [K01991]
  ptpA (CHU_2721): protein tyrosine phosphatase [K25307; EC 3.1.3.48]
  wzc (CHU_2885): possible tyrosine-protein kinase [K16692; EC 2.7.10.3]
  wzc (CHU_0846): tyrosine-protein kinase [K16692; EC 2.7.10.3]
  wzc (CHU_0880): protein involved in gliding motility EpsB [K16692; EC 2.7.10.3]
  wecB (CHU_2775): UDP-N-acetyl glucosamine -2-epimerase [K01791; EC 5.1.3.14]
  cel (CHU_1655): non-processive endocellulase [K01179; EC 3.2.1.4]
  cel (CHU_1842): candidate retaining b-glycosidase, glycoside hydrolase family 5 protein [K01179; EC 3.2.1.4]
  cel (CHU_2103): endoglucanase, glycoside hydrolase family 5 protein [K01179; EC 3.2.1.4]
  CHU large protein (CHU_1107): endoglucanase, glycoside hydrolase family 5 protein [K01179; EC 3.2.1.4]
  cel (CHU_1280): non-processive endocellulase [K01179; EC 3.2.1.4]
  CHU_0778: glycosylhydrolase family 9 protein [K01179; EC 3.2.1.4]
  cel (CHU_1727): endoglucanase-related protein, glycoside hydrolase family 5 protein [K01179; EC 3.2.1.4]
  CHU_2235: endoglucanase-related protein, glycoside hydrolase family 9 protein [K01179; EC 3.2.1.4]
  rpoE (CHU_3562): RNA polymerase sigma-70 factor, ECF subfamily [K23514]
  CHU_0262: RNA polymerase sigma factor (possible RNA polymerase sigma-24 factor) [K23514]
  CHU_3563: Fe2+-dicitrate sensor, membrane component [K07165]

Compounds on the reference map, across all species:
Oxygen; Orthophosphate; L-Glutamate; D-Glucose; Manganese; Oxaloacetate; Zinc cation; Succinate; L-Aspartate; L-Glutamine; Copper; Nitrite; D-Glucose 6-phosphate; Fumarate; (S)-Malate; Citrate; Acetoacetate; CO; Potassium cation; Nitrate; Hydrogen; Nickel; Magnesium cation; Ubiquinone; Nitric oxide; L-Noradrenaline; Nitrogen; L-Adrenaline; Menaquinone; L-Fucose; Trimethylamine N-oxide; Bacitracin; Tetrathionate; (3R)-3-Hydroxydodecanoyl-[acyl-carrier protein]; 2-Demethylmenaquinone; Fe-enterobactin; Vancomycin; Lead; Polymyxin B; N-(3-(S)-Hydroxybutyryl)homoserine lactone; 3-Hydroxy-palmitic acid methyl ester; Ramoplanin A2; Colistin sulfate; Fe3+; AI-2; 3',5'-Cyclic diGMP; CAI-1; 12-Methyltetradecanoic acid; cis-11-Methyl-2-dodecenoic acid; AIP-1; CSP; AIP-2; AIP-3; AIP-4; AgrD1 peptide

Related pathways:
  Oxidative phosphorylation; Peptidoglycan biosynthesis; Nitrogen metabolism; Bacterial chemotaxis; Flagellar assembly; Bacterial secretion system
